Clusters of the STRING functional association network
Organism: Manihot esculenta

Mixed, incl. Blue light signaling pathway, and Transmembrane receptor protein tyrosine kinase activity: A0A251JGK0, A0A251L674, A0A2C9U9X2, A0A2C9UHG4, A0A2C9VRK4, A0A2C9WDZ1
Pollen wall assembly, and Endocytosis: A0A251J672, A0A2C9UBG2, A0A2C9UDH9, A0A2C9UER7, A0A2C9W2F0, A0A2C9W6E7
Mixed, incl. Receptor-like serine/threonine-protein kinase At4g25390-like, and Legume lectin domain: A0A2C9V1W1, A0A2C9V6V5, A0A2C9VA81, A0A2C9VCT8, A0A2C9VHR8, A0A2C9VJ37, A0A2C9VNP9, A0A2C9VUN5, A0A2C9VYF7, A0A2C9W8Y5, A0A2C9WEX3, A0A2C9WG28
Mixed, incl. Transmembrane receptor protein tyrosine kinase activity, and Protein kinase binding: A0A2C9V1W1, A0A2C9VHR8, A0A2C9VJ37, A0A2C9VNP9, A0A2C9VYF7
Mixed, incl. Glutathione transport, and Respiratory supercomplex factor 2, mitochondrial: A0A2C9VBT2, A0A2C9VSW6, A0A2C9VT33, A0A2C9W811, A0A2C9WF69, A0A2C9WPC8
Mixed, incl. Multicellular organismal movement, and Positive regulation of brassinosteroid mediated signaling pathway: A0A251JJY4, A0A2C9UDP5, A0A2C9UIF1, A0A2C9UNX9, A0A2C9UNZ8, A0A2C9US52, A0A2C9UTI2, A0A2C9V1F4, A0A2C9V8I3, A0A2C9V965, A0A2C9VEW9, A0A2C9VF05, A0A2C9VSK0, A0A2C9VZT7, A0A2C9W0U1, A0A2C9W6Z5, A0A2C9WIY4
Mixed, incl. Multicellular organismal movement, and Surfactant metabolism: A0A251JJY4, A0A2C9UDP5, A0A2C9UIF1, A0A2C9UNX9, A0A2C9UNZ8, A0A2C9US52, A0A2C9UTI2, A0A2C9V965, A0A2C9VEW9, A0A2C9VSK0, A0A2C9W6Z5
Multicellular organismal movement, and Pepsin-like domain, plant: A0A251JJY4, A0A2C9UDP5, A0A2C9UIF1, A0A2C9V965, A0A2C9VEW9, A0A2C9W6Z5
Mixed, incl. Legume lectin, alpha chain, conserved site, and Helix-turn-helix motif: MANES_S062600, A0A2C9U010, A0A2C9U083, A0A2C9UQG5, A0A2C9UVS0, A0A2C9UX16, A0A2C9UXX2, A0A2C9V607, A0A2C9VG58, A0A2C9VUR1, A0A2C9W9Y5
Cysteine-tRNA ligase, and SpoU rRNA Methylase family: A0A2C9VLZ8, A0A2C9VPU1, A0A2C9W3K1, A0A2C9W3U5, A0A2C9WBB9
Legume lectin, alpha chain, conserved site, and Helix-turn-helix motif: MANES_S062600, A0A2C9UQG5, A0A2C9UVS0, A0A2C9UX16, A0A2C9V607, A0A2C9VG58
Mixed, incl. RNA-binding protein ZFP36-like, and 14-3-3 domain: MANES_S038000, MANES_S025900, A0A251JD93, A0A251JQH2, A0A251KGE3, A0A251LNY8, A0A2C9U179, A0A2C9U3U4, A0A2C9U4N9, A0A2C9U4Y8, A0A2C9U8R5, A0A2C9UBQ8, A0A2C9UDI7, A0A2C9UEI6, A0A2C9UEK9, A0A2C9UJ83, A0A2C9UKN8, A0A2C9UKY4, A0A2C9UPE4, A0A2C9UWS3, A0A2C9UY85, A0A2C9V0N4, A0A2C9V281, A0A2C9V2T5, A0A2C9V3G2, A0A2C9V3J2, A0A2C9V8M0, A0A2C9V9Y0, A0A2C9VCF1, A0A2C9VFC9, A0A2C9VG56, A0A2C9VH28, A0A2C9VHC7, A0A2C9VLA8, A0A2C9VLB0, A0A2C9VPA2, A0A2C9VQE7, A0A2C9VT91, A0A2C9VWH3, A0A2C9VXK7, A0A2C9VXN5, A0A2C9VYP9, A0A2C9VZU4, A0A2C9W5T0, A0A2C9W6L4, A0A2C9W6W4, A0A2C9WA55, A0A2C9WAE8, A0A2C9WBQ5, A0A2C9WBU1, A0A2C9WC89, A0A2C9WCN0, A0A2C9WE37, A0A2C9WE61, A0A2C9WEW1, A0A2C9WHB1, A0A2C9WIN9, A0A2C9WM33
Mixed, incl. RNA-binding protein ZFP36-like, and 14-3-3 domain: A0A251JD93, A0A251JQH2, A0A251LNY8, A0A2C9U179, A0A2C9U3U4, A0A2C9U4N9, A0A2C9U4Y8, A0A2C9U8R5, A0A2C9UBQ8, A0A2C9UEI6, A0A2C9UEK9, A0A2C9UJ83, A0A2C9UKN8, A0A2C9UKY4, A0A2C9UPE4, A0A2C9UWS3, A0A2C9UY85, A0A2C9V0N4, A0A2C9V281, A0A2C9V2T5, A0A2C9V3G2, A0A2C9V3J2, A0A2C9V8M0, A0A2C9V9Y0, A0A2C9VCF1, A0A2C9VFC9, A0A2C9VG56, A0A2C9VH28, A0A2C9VHC7, A0A2C9VLA8, A0A2C9VLB0, A0A2C9VPA2, A0A2C9VQE7, A0A2C9VT91, A0A2C9VWH3, A0A2C9VXK7, A0A2C9VYP9, A0A2C9VZU4, A0A2C9W5T0, A0A2C9W6L4, A0A2C9W6W4, A0A2C9WA55, A0A2C9WAE8, A0A2C9WBQ5, A0A2C9WBU1, A0A2C9WC89, A0A2C9WCN0, A0A2C9WE37, A0A2C9WE61, A0A2C9WEW1, A0A2C9WHB1, A0A2C9WIN9, A0A2C9WM33
Mixed, incl. RNA-binding protein ZFP36-like, and 14-3-3 domain: A0A251JD93, A0A251JQH2, A0A251LNY8, A0A2C9U179, A0A2C9U3U4, A0A2C9U4Y8, A0A2C9UBQ8, A0A2C9UEI6, A0A2C9UEK9, A0A2C9UJ83, A0A2C9UKN8, A0A2C9UKY4, A0A2C9UPE4, A0A2C9UWS3, A0A2C9UY85, A0A2C9V0N4, A0A2C9V281, A0A2C9V2T5, A0A2C9V3G2, A0A2C9V3J2, A0A2C9V8M0, A0A2C9V9Y0, A0A2C9VCF1, A0A2C9VFC9, A0A2C9VG56, A0A2C9VH28, A0A2C9VHC7, A0A2C9VLA8, A0A2C9VLB0, A0A2C9VPA2, A0A2C9VQE7, A0A2C9VT91, A0A2C9VWH3, A0A2C9VXK7, A0A2C9VYP9, A0A2C9W5T0, A0A2C9WA55, A0A2C9WAE8, A0A2C9WBQ5, A0A2C9WBU1, A0A2C9WC89, A0A2C9WCN0, A0A2C9WE37, A0A2C9WE61, A0A2C9WEW1, A0A2C9WHB1, A0A2C9WIN9, A0A2C9WM33
Mixed, incl. 14-3-3 domain, and Peptidase S54, rhomboid: A0A251JQH2, A0A2C9U179, A0A2C9U4Y8, A0A2C9UEK9, A0A2C9UJ83, A0A2C9UPE4, A0A2C9UWS3, A0A2C9UY85, A0A2C9V281, A0A2C9V3J2, A0A2C9V8M0, A0A2C9V9Y0, A0A2C9VCF1, A0A2C9VG56, A0A2C9VLA8, A0A2C9VLB0, A0A2C9VPA2, A0A2C9VT91, A0A2C9VWH3, A0A2C9VXK7, A0A2C9VYP9, A0A2C9W5T0, A0A2C9WAE8, A0A2C9WC89, A0A2C9WE61, A0A2C9WEW1, A0A2C9WHB1, A0A2C9WIN9
Mixed, incl. 14-3-3 domain, and Xyloglucan:xyloglucosyl transferase activity: A0A251JQH2, A0A2C9U179, A0A2C9U4Y8, A0A2C9UEK9, A0A2C9UPE4, A0A2C9UWS3, A0A2C9UY85, A0A2C9V281, A0A2C9V3J2, A0A2C9V8M0, A0A2C9V9Y0, A0A2C9VCF1, A0A2C9VG56, A0A2C9VLA8, A0A2C9VPA2, A0A2C9VWH3, A0A2C9VYP9, A0A2C9W5T0, A0A2C9WAE8, A0A2C9WE61, A0A2C9WHB1
Mixed, incl. 14-3-3 domain, and Xyloglucan:xyloglucosyl transferase activity: A0A2C9U179, A0A2C9U4Y8, A0A2C9V3J2, A0A2C9V8M0, A0A2C9V9Y0, A0A2C9VCF1, A0A2C9VG56, A0A2C9VWH3, A0A2C9W5T0, A0A2C9WAE8, A0A2C9WE61, A0A2C9WHB1
Mixed, incl. Xyloglucan:xyloglucosyl transferase activity, and Expansin: A0A2C9U179, A0A2C9U4Y8, A0A2C9V8M0, A0A2C9V9Y0, A0A2C9VCF1, A0A2C9W5T0, A0A2C9WHB1
Mixed, incl. Polyketide cyclase / dehydrase and lipid transport, and 14-3-3 domain: A0A2C9UEK9, A0A2C9V281, A0A2C9VLA8, A0A2C9VPA2, A0A2C9VYP9
Mixed, incl. Peptide chain release factor class I superfamily, and Sigma-70 region 3: MANES_S046100, A0A251K7G7, A0A251L917, A0A251LNB3, A0A251LQT4, A0A2C9U697, A0A2C9U6T5, A0A2C9U996, A0A2C9UB21, A0A2C9UJS7, A0A2C9UPM5, A0A2C9URW4, A0A2C9USE7, A0A2C9V0R1, A0A2C9V6V4, A0A2C9V7J6, A0A2C9V8P4, A0A2C9VCV6, A0A2C9VDP4, A0A2C9VGR1, A0A2C9VGY8, A0A2C9VJ08, A0A2C9VL62, A0A2C9VND9, A0A2C9VRC9, A0A2C9VS18, A0A2C9VSA6, A0A2C9VU38, A0A2C9VW19, A0A2C9W4N0, A0A2C9W604, A0A2C9W7M5, A0A2C9WBN8, A0A2C9WCJ8, A0A2C9WCW5, A0A2C9WKJ5, A0A2C9WMD5, A0A2C9WMV0, A0A2C9WMX9
Mixed, incl. Peptide chain release factor class I superfamily, and Sigma-70 region 3: MANES_S046100, A0A251K7G7, A0A251L917, A0A251LNB3, A0A2C9U6T5, A0A2C9U996, A0A2C9UB21, A0A2C9UJS7, A0A2C9UPM5, A0A2C9URW4, A0A2C9USE7, A0A2C9V0R1, A0A2C9V6V4, A0A2C9V7J6, A0A2C9V8P4, A0A2C9VCV6, A0A2C9VDP4, A0A2C9VGR1, A0A2C9VGY8, A0A2C9VJ08, A0A2C9VL62, A0A2C9VND9, A0A2C9VRC9, A0A2C9VS18, A0A2C9VSA6, A0A2C9W604, A0A2C9WCJ8, A0A2C9WCW5, A0A2C9WKJ5, A0A2C9WMV0, A0A2C9WMX9
RNA-binding protein ZFP36-like, and MKRN-like: A0A251JD93, A0A2C9UBQ8, A0A2C9UEI6, A0A2C9UKN8, A0A2C9UKY4, A0A2C9V0N4, A0A2C9V2T5, A0A2C9V3G2, A0A2C9VFC9, A0A2C9VHC7, A0A2C9VQE7, A0A2C9WBQ5, A0A2C9WCN0, A0A2C9WE37, A0A2C9WM33
RNA-binding protein ZFP36-like: A0A251JD93, A0A2C9UEI6, A0A2C9UKN8, A0A2C9V0N4, A0A2C9V3G2, A0A2C9WM33
Mixed, incl. Sigma-70 region 3, and CTP synthase activity: MANES_S046100, A0A251K7G7, A0A251LNB3, A0A2C9U6T5, A0A2C9U996, A0A2C9UB21, A0A2C9UJS7, A0A2C9UPM5, A0A2C9URW4, A0A2C9USE7, A0A2C9V0R1, A0A2C9V6V4, A0A2C9V7J6, A0A2C9V8P4, A0A2C9VCV6, A0A2C9VDP4, A0A2C9VGR1, A0A2C9VGY8, A0A2C9VJ08, A0A2C9VND9, A0A2C9VRC9, A0A2C9VS18, A0A2C9WCW5, A0A2C9WKJ5, A0A2C9WMV0
Mixed, incl. MKRN-like, and RNA-binding protein ZFP36-like: A0A2C9UKY4, A0A2C9V2T5, A0A2C9VHC7, A0A2C9VQE7, A0A2C9WBQ5, A0A2C9WCN0
Sigma-70 region 3, and CTP synthase activity: A0A251K7G7, A0A2C9UB21, A0A2C9UJS7, A0A2C9UPM5, A0A2C9USE7, A0A2C9V6V4, A0A2C9V7J6, A0A2C9V8P4, A0A2C9VGR1, A0A2C9VGY8, A0A2C9VJ08, A0A2C9VND9, A0A2C9VRC9, A0A2C9VS18
Sigma-70 region 3, and Peptide chain release factor 2: A0A2C9UB21, A0A2C9UJS7, A0A2C9V8P4, A0A2C9VGR1, A0A2C9VGY8
Tyrosine-protein kinase, catalytic domain, and Proline-rich receptor-like protein kinase PERK1-13-like: A0A2C9UBC3, A0A2C9UJM8, A0A2C9UY87, A0A2C9W3E6, A0A2C9W3E9, A0A2C9W8U7
Mixed, incl. Ion gated channel activity, and Calcium/proton exchanger: MANES_S090100, A0A2C9U422, A0A2C9V7Q4, A0A2C9VNI1, A0A2C9W365, A0A2C9W393, A0A2C9WP43
Mixed, incl. Peptidyl-threonine dephosphorylation, and Inositol polyphosphate 5-phosphatase, plant: A0A2C9U0A4, A0A2C9U0R7, A0A2C9U1X4, A0A2C9U3J7, A0A2C9UAP7, A0A2C9UC22, A0A2C9UEE8, A0A2C9UVP3, A0A2C9UWC5, A0A2C9V336, A0A2C9V691, A0A2C9V9V8, A0A2C9VDW9, A0A2C9VEX2, A0A2C9VF03, A0A2C9VIP4, A0A2C9VK84, A0A2C9VKL6, A0A2C9VTG0, A0A2C9VUA3, A0A2C9VUE9, A0A2C9VV84, A0A2C9VXG1, A0A2C9W553, A0A2C9WPR0
Mixed, incl. Peptidyl-threonine dephosphorylation, and Triose phosphate transport: A0A2C9U0A4, A0A2C9U0R7, A0A2C9U3J7, A0A2C9UAP7, A0A2C9UC22, A0A2C9UEE8, A0A2C9UVP3, A0A2C9V336, A0A2C9V691, A0A2C9V9V8, A0A2C9VDW9, A0A2C9VF03, A0A2C9VIP4, A0A2C9VK84, A0A2C9VKL6, A0A2C9VTG0, A0A2C9VUA3, A0A2C9VV84, A0A2C9VXG1, A0A2C9W553
Peptidyl-threonine dephosphorylation, and (1->3)-beta-D-glucan binding: A0A2C9UAP7, A0A2C9UVP3, A0A2C9V691, A0A2C9V9V8, A0A2C9VDW9, A0A2C9VF03, A0A2C9VKL6, A0A2C9VTG0, A0A2C9VUA3, A0A2C9VV84, A0A2C9VXG1
Peptidyl-threonine dephosphorylation: A0A2C9UVP3, A0A2C9V691, A0A2C9V9V8, A0A2C9VDW9, A0A2C9VF03
Mixed, incl. Triose phosphate transport, and Inositol polyphosphate 5-phosphatase, plant: A0A2C9U0A4, A0A2C9U3J7, A0A2C9UC22, A0A2C9VIP4, A0A2C9VK84, A0A2C9W553
Inositol polyphosphate 5-phosphatase, plant, and PPM-type phosphatase, divalent cation binding: A0A2C9U1X4, A0A2C9UWC5, A0A2C9VEX2, A0A2C9VUE9, A0A2C9WPR0
Mixed, incl. Phagocytic vesicle, and Plant La-related protein, RNA recognition motif: A0A251IRZ4, A0A251JBJ9, A0A251L174, A0A251LY81, A0A2C9U0W1, A0A2C9U6P5, A0A2C9U9D9, A0A2C9UAD0, A0A2C9UAU8, A0A2C9UHT3, A0A2C9ULX8, A0A2C9V7J9, A0A2C9V893, A0A2C9V8E8, A0A2C9VEG8, A0A2C9VII7, A0A2C9VME4, A0A2C9VUC2, A0A2C9VY64, A0A2C9W3Y6, A0A2C9W8Q2, A0A2C9WL60
Mixed, incl. Plant La-related protein, RNA recognition motif, and Phagocytic vesicle: A0A251IRZ4, A0A251JBJ9, A0A251L174, A0A2C9U6P5, A0A2C9UAU8, A0A2C9UHT3, A0A2C9ULX8, A0A2C9V893, A0A2C9V8E8, A0A2C9VEG8, A0A2C9VII7, A0A2C9VME4, A0A2C9VUC2, A0A2C9W3Y6, A0A2C9W8Q2, A0A2C9WL60
Plant La-related protein, RNA recognition motif, and Multi antimicrobial extrusion protein DinF-like: A0A251L174, A0A2C9UAU8, A0A2C9UHT3, A0A2C9VUC2, A0A2C9WL60
Phagocytic vesicle, and EF hand: A0A2C9ULX8, A0A2C9V8E8, A0A2C9VII7, A0A2C9VME4, A0A2C9W3Y6
Mixed, incl. Phagocytic vesicle, and Small auxin-up RNA: A0A251LY81, A0A2C9U0W1, A0A2C9U9D9, A0A2C9UAD0, A0A2C9V7J9, A0A2C9VY64
